AGORA2 Parasporobacterium paucivorans DSM 15970: Glutamate metabolism
Organism: Parasporobacterium paucivorans DSM 15970
5 reactions and 9 genes.
Reactions are grouped by the subsystem they have in other AGORA2 strains.

1. glutamate racemase (GLUR), EC 5.1.1.3
   D-Glutamate ⇌ L-glutamate  (cytoplasm)
   Genes: BUA79_RS01685

2. Glutamine Synthetase (GLNS), EC 6.3.1.2
   ATP + L-glutamate + Ammonium → ADP + L-glutamine + proton + hydrogenphosphate  (cytoplasm)
   Genes: BUA79_RS04030 or BUA79_RS09540 or BUA79_RS07295

3. glutaminase (GLUN), EC 1.4.1.13, 1.4.7.1, 3.5.1.2, 3.5.1.38, 4.3.3.6, 6.3.4.2, 6.3.5.2, 6.3.5.4, 6.3.5.5
   L-glutamine + Water → L-glutamate + Ammonium  (cytoplasm)
   Genes: BUA79_RS02595

4. glutamate dehydrogenase (NADP) (GLUDy), EC 1.4.1.4
   L-glutamate + Water + Nicotinamide adenine dinucleotide phosphate ⇌ 2-Oxoglutarate + proton + Nicotinamide adenine dinucleotide phosphate - reduced + Ammonium  (cytoplasm)
   Genes: BUA79_RS05200

5. L-Glutamate:NADP+ oxidoreductase (transaminating) (GLUOX), EC 1.4.1.13
   2 L-glutamate + Nicotinamide adenine dinucleotide phosphate ⇌ 2-Oxoglutarate + L-glutamine + proton + Nicotinamide adenine dinucleotide phosphate - reduced  (cytoplasm)
   Genes: (BUA79_RS07805 or BUA79_RS02410) and BUA79_RS07810